N-acetylmuramate degradation in Halobacillus faecis

Class: Amino-sugar metabolism. Proteins placed by automatic annotation (unreviewed entries).

Member: N-acetylmuramic acid 6-phosphate etherase (EC 4.2.1.126). Genes: murQ (HFA01_27450, A0A511WVY7)
  N-acetyl-D-muramate 6-phosphate + H2O = N-acetyl-D-glucosamine 6-phosphate + (R)-lactate [RHEA:26410]
